MapMan bin: Phytohormone action > ethylene > perception and signal transduction > EIN3-substrate-adaptor of SCF ubiquitin protein ligase complex (EBF)
Species: Lactuca sativa
Database: MapMan bin assignment (PLAZA 5.0)
Identifier: 11.5.2.9
Parent bin: Phytohormone action > ethylene > perception and signal transduction

Genes assigned to this bin (4):
Lsat_1_v5_gn_5_95460, Lsat_1_v5_gn_6_21521, Lsat_1_v5_gn_1_43380, Lsat_1_v5_gn_7_45101
